Organism: Rattus norvegicus (translated from human by orthology)

Regulation collected from pathway and interaction resources:
Myc (Myc proto-oncogene protein) inhibits [this gene product] [SPIKE; PMID 17093053]
Foxp3 regulates transcription of [this gene product] [HTRIdb; PMID 20554955]
Binding partners, no direction known: Ewsr1 [HPRD, SPIKE; PMID 16189514, 16713569]

Target: Wdr37
Identifier: A0A8I6AE33